AMP biosynthesis via salvage pathway in Pseudobdellovibrio exovorus JSS

Class: Purine metabolism. Proteins placed by automatic annotation (unreviewed entries).

Sub-pathway: AMP from ADP
Step 1 of 1: adenylate kinase (EC 2.7.4.3). Genes: adk (A11Q_1891, M4V9N6)
  AMP + ATP = 2 ADP [RHEA:12973]

Sub-pathway: AMP from adenine
Step 1 of 1: adenine phosphoribosyltransferase (EC 2.4.2.7). Genes: apt (A11Q_738, M4V6Y4)
  AMP + diphosphate = 5-phospho-alpha-D-ribose 1-diphosphate + adenine [RHEA:16609]
